Organism: Artemisia annua. Proteins placed by automatic annotation (unreviewed entries).

Sub-pathway: succinate from succinyl-CoA (ligase route)
Step 1 of 1: succinate--CoA ligase (ADP-forming) (EC 6.2.1.5). Genes: CTI12_AA269110 (A0A2U1NGE2), CTI12_AA257420 (A0A2U1NK55)
  succinate + ATP + CoA = succinyl-CoA + ADP + phosphate [RHEA:17661]

Sub-pathway: fumarate from succinate (eukaryal route)
Step 1 of 1: succinate dehydrogenase (EC 1.3.5.1). Genes: CTI12_AA370120 (A0A2U1LP70), CTI12_AA184780 (A0A2U1P7Q6), CTI12_AA161150 (A0A2U1PES8)
  a quinone + succinate = fumarate + a quinol [RHEA:40523]

Not placed at a step:
Other members. Genes: CTI12_AA055900 (A0A2U1Q9T8)

Pathway: tricarboxylic acid cycle (carbohydrate metabolism) in Artemisia annua.
